alpha-Linolenic acid metabolism - Miniopterus natalensis (Natal long-fingered bat)
KEGG pathway mna00592
Organism: Miniopterus natalensis (Natal long-fingered bat) (Eukaryotes > Animals > Mammals > Chiroptera)
Genes are placed on KEGG's reference pathway by orthology. The organism may not use every step.
Class: Metabolism > Lipid metabolism

Reactions
- OPC8-CoA => trans-2-Enoyl-OPC8-CoA. OPC8-CoA + FAD <=> trans-2-Enoyl-OPC8-CoA + FADH2 (R07888, EC 1.3.3.6). Catalysed by acyl-CoA oxidase: ACOX3 (107524067), ACOX1 (107536619).
- 3-Oxo-OPC8-CoA => OPC6-CoA. OPC6-CoA + Acetyl-CoA <=> CoA + 3-Oxo-OPC8-CoA (R07891, EC 2.3.1.16). Catalysed by acetyl-CoA acyltransferase 1: ACAA1 (107524306).
- OPC6-CoA => trans-2-Enoyl-OPC6-CoA. OPC6-CoA + FAD <=> trans-2-Enoyl-OPC6-CoA + FADH2 (R07892, EC 1.3.3.6). Catalysed by acyl-CoA oxidase: ACOX3, ACOX1.
- 3-Oxo-OPC6-CoA => OPC4-CoA. OPC4-CoA + Acetyl-CoA <=> CoA + 3-Oxo-OPC6-CoA (R07895, EC 2.3.1.16). Catalysed by acetyl-CoA acyltransferase 1: ACAA1.
- OPC4-CoA => trans-2-Enoyl-OPC4-CoA. OPC4-CoA + FAD <=> trans-2-Enoyl-OPC4-CoA + FADH2 (R07896, EC 1.3.3.6). Catalysed by acyl-CoA oxidase: ACOX3, ACOX1.
- 3-Oxo-OPC4-CoA => (+)-7-Isojasmonic acid CoA. (+)-7-Isojasmonic acid CoA + Acetyl-CoA <=> CoA + 3-Oxo-OPC4-CoA (R07899, EC 2.3.1.16). Catalysed by acetyl-CoA acyltransferase 1: ACAA1.
- (9Z,12Z,15Z)-Octadecatrienoic acid => Stearidonic acid. (9Z,12Z,15Z)-Octadecatrienoic acid + Reduced acceptor + Oxygen <=> Stearidonic acid + Acceptor + 2 H2O (R07861, EC 1.14.19.-). Catalysed by acyl-CoA 6-desaturase (Delta-6 desaturase): FADS2 (107527684).
- Phosphatidylcholine => (9Z,12Z,15Z)-Octadecatrienoic acid. Phosphatidylcholine + H2O <=> 1-Acyl-sn-glycero-3-phosphocholine + (9Z,12Z,15Z)-Octadecatrienoic acid (R07859, EC 3.1.1.4). Catalysed by secretory phospholipase A2: PLA2G10 (107524380), PLA2G3 (107526176), PLA2G1B (107528479), PLA2G12A (107534370), PLA2G2A (107538317), PLA2G2E (107538382), PLA2G2C (107538385), PLA2G2F (107538464), PLA2G5 (107538466), PLA2G2D (107538467), PLA2G12B (107545802); phospholipase B1, membrane-associated: PLB1 (107534832); cytosolic phospholipase A2: PLA2G4D (107536544), PLA2G4F (107536549), PLA2G4E (107536550), JMJD7 (107536561), PLA2G4A (107546298); calcium-independent phospholipase A2: PLA2G6 (107544563); HRAS-like suppressor 3: 107539779, 107539806.
- Phosphatidylcholine => (9Z,12Z,15Z)-Octadecatrienoic acid. Phosphatidylcholine + H2O <=> 2-Acyl-sn-glycero-3-phosphocholine + (9Z,12Z,15Z)-Octadecatrienoic acid (R07860, EC 3.1.1.32). Catalysed by HRAS-like suppressor 3: 107539779, 107539806.
